DTDP-L-rhamnose biosynthesis in Bergeyella zoohelcum ATCC 43767

Class: Carbohydrate biosynthesis. Proteins placed by automatic annotation (unreviewed entries).

Member: dTDP-4-dehydrorhamnose 3,5-epimerase (EC 5.1.3.13). Genes: HMPREF9699_00943 (K1LZL4)
  dTDP-4-dehydro-6-deoxy-alpha-D-glucose = dTDP-4-dehydro-beta-L-rhamnose [RHEA:16969]
Member: dTDP-4-dehydrorhamnose reductase (EC 1.1.1.133). Genes: HMPREF9699_02082 (K1LPV2)
  dTDP-beta-L-rhamnose + NADP(+) = dTDP-4-dehydro-beta-L-rhamnose + NADPH + H(+) [RHEA:21796]
